MapMan bin: Cell cycle organisation > cell cycle control > cyclin-dependent regulation > cyclin activities
Species: Davidia involucrata
Database: MapMan bin assignment (PLAZA 5.0)
Identifier: 13.1.1.1
Parent bin: Cell cycle organisation > cell cycle control > cyclin-dependent regulation
Child terms with annotated genes: Cell cycle organisation > cell cycle control > cyclin-dependent regulation > cyclin activities > cyclin (CYCA) (7); Cell cycle organisation > cell cycle control > cyclin-dependent regulation > cyclin activities > cyclin (CYL1) (1); Cell cycle organisation > cell cycle control > cyclin-dependent regulation > cyclin activities > cyclin (SDS) (1); Cell cycle organisation > cell cycle control > cyclin-dependent regulation > cyclin activities > cyclin (CYCB) (5); Cell cycle organisation > cell cycle control > cyclin-dependent regulation > cyclin activities > cyclin (CYCC) (1); Cell cycle organisation > cell cycle control > cyclin-dependent regulation > cyclin activities > cyclin (CYCD) (24); Cell cycle organisation > cell cycle control > cyclin-dependent regulation > cyclin activities > cyclin (CYCH) (1); Cell cycle organisation > cell cycle control > cyclin-dependent regulation > cyclin activities > cyclin (CYCJ) (2); Cell cycle organisation > cell cycle control > cyclin-dependent regulation > cyclin activities > cyclin (CYCP) (7); Cell cycle organisation > cell cycle control > cyclin-dependent regulation > cyclin activities > cyclin (CYCL) (2); Cell cycle organisation > cell cycle control > cyclin-dependent regulation > cyclin activities > cyclin (CYCT) (6)

Cell cycle organisation > cell cycle control > cyclin-dependent regulation > cyclin activities > cyclin (CYCA) (7):
Dinv14655, Dinv30537, Dinv14656, Dinv35912, Dinv39255, Dinv38067, Dinv15776

Cell cycle organisation > cell cycle control > cyclin-dependent regulation > cyclin activities > cyclin (CYL1) (1):
- Dinv30009

Cell cycle organisation > cell cycle control > cyclin-dependent regulation > cyclin activities > cyclin (SDS) (1):
Dinv26373

Cell cycle organisation > cell cycle control > cyclin-dependent regulation > cyclin activities > cyclin (CYCB) (5):
- Dinv19578
- Dinv29320
- Dinv31949
- Dinv40175
- Dinv42467

Cell cycle organisation > cell cycle control > cyclin-dependent regulation > cyclin activities > cyclin (CYCC) (1):
Dinv14524

Cell cycle organisation > cell cycle control > cyclin-dependent regulation > cyclin activities > cyclin (CYCD) (24):
- Dinv04058
- Dinv07127
- Dinv13624
- Dinv13842
- Dinv15511
- Dinv15750
- Dinv15816
- Dinv20781
- Dinv23028
- Dinv24899
- Dinv26861
- Dinv26943
- Dinv30030
- Dinv31001
- Dinv31102
- Dinv35924
- Dinv39228
- Dinv39269
- Dinv40464
- Dinv42182
- Dinv42241
- Dinv42636
- Dinv44838
- Dinv44959

Cell cycle organisation > cell cycle control > cyclin-dependent regulation > cyclin activities > cyclin (CYCH) (1):
Dinv09444

Cell cycle organisation > cell cycle control > cyclin-dependent regulation > cyclin activities > cyclin (CYCJ) (2):
Dinv08901, Dinv08902

Cell cycle organisation > cell cycle control > cyclin-dependent regulation > cyclin activities > cyclin (CYCP) (7):
- Dinv39685
- Dinv34545
- Dinv44113
- Dinv43605
- Dinv40282
- Dinv44045
- Dinv34754

Cell cycle organisation > cell cycle control > cyclin-dependent regulation > cyclin activities > cyclin (CYCL) (2):
Dinv01785 Dinv00876

Cell cycle organisation > cell cycle control > cyclin-dependent regulation > cyclin activities > cyclin (CYCT) (6):
Dinv42501, Dinv38427, Dinv31782, Dinv19606, Dinv36115, Dinv00508
